MapMan bin: Cell wall organisation > lignin > monolignol biosynthesis > caffeoyl-CoA 3-O-methyltransferase (CCoA-OMT)
Species: Sorghum bicolor
Database: MapMan bin assignment (PLAZA 5.0)
Identifier: 21.6.1.4
Parent bin: Cell wall organisation > lignin > monolignol biosynthesis

Genes assigned to this bin (5):
- LOC8055220 (tricin synthase 1)
- LOC8063763 (caffeoyl-CoA O-methyltransferase 6)
- LOC8067017 (tricin synthase 1)
- LOC8070884 (caffeoyl-CoA O-methyltransferase 1)
- Sobic.007G218500
